superpathway of N-acetylglucosamine, N-acetylmannosamine and N-acetylneuraminate degradation

Organism: Bifidobacterium breve 689b
Source: Bifidobacterium_breve_689b_PGDB PathoLogic 1.0 (computationally predicted pathway/genome database)

Reaction steps:
[N-acetylneuraminate and N-acetylmannosamine degradation I]
1. N-acetyl-β-neuraminate <=> aceneuramate (RXN0-7389)
   no enzyme is linked to this step in the database
2. aceneuramate => N-acetyl-D-mannosamine + pyruvate (EC 4.1.3.3; RXN0-7390)
   no enzyme is linked to this step in the database
3. N-acetyl-D-mannosamine + ATP => H+ + N-acetyl-D-mannosamine 6-phosphate + ADP (EC 2.7.1.60; NANK-RXN)
   no enzyme is linked to this step in the database
4. N-acetyl-D-mannosamine 6-phosphate <=> N-acetyl-D-glucosamine 6-phosphate (EC 5.1.3.9; NANE-RXN)
   enzyme: Putative N-acetylmannosamine-6-phosphate 2-epimerase, encoded by nanE (KFKCNJGC_00143)
[N-acetylglucosamine degradation I]
5. N-acetyl-D-glucosamine 6-phosphate + H2O => D-glucosamine 6-phosphate + acetate (EC 3.5.1.25; NAG6PDEACET-RXN)
   enzyme: N-acetylglucosamine-6-phosphate deacetylase, encoded by nagA_2 (KFKCNJGC_01298), nagA_1 (KFKCNJGC_00875)
6. α-D-glucosamine 6-phosphate + H2O <=> β-D-fructofuranose 6-phosphate + ammonium (EC 3.5.99.6; GLUCOSAMINE-6-P-DEAMIN-RXN)
   enzyme: Glucosamine-6-phosphate deaminase, encoded by nagB_3 (KFKCNJGC_01299), nagB_2 (KFKCNJGC_00876), nagB_1 (KFKCNJGC_00150)

Genes (6): nanE, nagA_2, nagA_1, nagB_3, nagB_2, nagB_1

Identifier: GLCMANNANAUT-PWY
Synonyms: N-acetylglucosamine, N-acetylmannosamine and N-acetylneuraminic acid dissimilation
Pathway class: Amine and Polyamine Degradation
Sub-pathways: N-acetylneuraminate and N-acetylmannosamine degradation I; N-acetylglucosamine degradation I
Evidence: computational
